Purine biosynthesis in Dermabacter vaginalis AD1-86

Genome GCF_001678905.1 (Actinomycetota); 16 of 20 orthologous groups present.

- PurF, Glutamine phosphoribosylpyrophosphate amidotransferase (COG0034; EC 2.4.2.14): DAD186_RS01970 (WP_082991037.1, 491 aa)
  5-phospho-beta-D-ribosylamine + L-glutamate + diphosphate = 5-phospho-alpha-D-ribose 1-diphosphate + L-glutamine + H2O
- PurD, Phosphoribosylamine-glycine ligase (COG0151; EC 6.3.4.13): DAD186_RS02770 (WP_065247416.1, 434 aa)
  5-phospho-beta-D-ribosylamine + glycine + ATP = N(1)-(5-phospho-beta-D-ribosyl)glycinamide + ADP + phosphate + H(+)
- PurN, Folate-dependent phosphoribosylglycinamide formyltransferase (COG0299; EC 2.1.2.2): DAD186_RS02360 (WP_065247357.1, 191 aa)
  N(1)-(5-phospho-beta-D-ribosyl)glycinamide + (6R)-10-formyltetrahydrofolate = N(2)-formyl-N(1)-(5-phospho-beta-D-ribosyl)glycinamide + (6S)-5,6,7,8-tetrahydrofolate + H(+)
- PurL1, Phosphoribosylformylglycinamidine (FGAM) synthase, synthetase domain (COG0046; EC 6.3.5.3): DAD186_RS02710 (WP_065247406.1, 764 aa)
  N(2)-formyl-N(1)-(5-phospho-beta-D-ribosyl)glycinamide + L-glutamine + ATP + H2O = 2-formamido-N(1)-(5-O-phospho-beta-D-ribosyl)acetamidine + L-glutamate + ADP + phosphate + H(+)
- PurL2, Phosphoribosylformylglycinamidine (FGAM) synthase, glutamine amidotransferase domain (COG0047; EC 6.3.5.3): DAD186_RS02735 (WP_065247410.1, 242 aa)
  N(2)-formyl-N(1)-(5-phospho-beta-D-ribosyl)glycinamide + L-glutamine + ATP + H2O = 2-formamido-N(1)-(5-O-phospho-beta-D-ribosyl)acetamidine + L-glutamate + ADP + phosphate + H(+)
- PurS, Phosphoribosylformylglycinamidine (FGAM) synthase, PurS subunit (COG1828; EC 6.3.5.3): DAD186_RS02740 (WP_065247411.1, 85 aa)
  N(2)-formyl-N(1)-(5-phospho-beta-D-ribosyl)glycinamide + L-glutamine + ATP + H2O = 2-formamido-N(1)-(5-O-phospho-beta-D-ribosyl)acetamidine + L-glutamate + ADP + phosphate + H(+)
- PurM, Phosphoribosylaminoimidazole (AIR) synthetase (COG0150; EC 6.3.3.1): DAD186_RS01975 (WP_065247291.1, 374 aa)
  2-formamido-N(1)-(5-O-phospho-beta-D-ribosyl)acetamidine + ATP = 5-amino-1-(5-phospho-beta-D-ribosyl)imidazole + ADP + phosphate + H(+)
- PurK, Phosphoribosylaminoimidazole carboxylase (NCAIR synthetase) (COG0026; EC 6.3.4.18): DAD186_RS07505 (WP_190870426.1, 397 aa)
  5-amino-1-(5-phospho-beta-D-ribosyl)imidazole + hydrogencarbonate + ATP = 5-carboxyamino-1-(5-phospho-D-ribosyl)imidazole + ADP + phosphate + 2 H(+)
- PurE, Phosphoribosylcarboxyaminoimidazole (NCAIR) mutase (COG0041; EC 5.4.99.18): DAD186_RS07500 (WP_065248139.1, 180 aa)
  5-carboxyamino-1-(5-phospho-D-ribosyl)imidazole + H(+) = 5-amino-1-(5-phospho-D-ribosyl)imidazole-4-carboxylate
- PurC, Phosphoribosylaminoimidazole-succinocarboxamide (SAICAR) synthase (COG0152; EC 6.3.2.6): DAD186_RS02765 (WP_065247415.1, 304 aa)
  5-amino-1-(5-phospho-D-ribosyl)imidazole-4-carboxylate + L-aspartate + ATP = (2S)-2-[5-amino-1-(5-phospho-beta-D-ribosyl)imidazole-4-carboxamido]succinate + ADP + phosphate + 2 H(+)
- PurB, Adenylosuccinate lyase (COG0015; EC 4.3.2.2): DAD186_RS09050 (WP_065248827.1, 466 aa)
  (1) N(6)-(1,2-dicarboxyethyl)-AMP = fumarate + AMP. (2) (2S)-2-[5-amino-1-(5-phospho-beta-D-ribosyl)imidazole-4-carboxamido]succinate = 5-amino-1-(5-phospho-beta-D-ribosyl)imidazole-4-carboxamide + fumarate
- PurH, Phosphoribosylaminoimidazolecarboxamide formyltransferase (AICAR transformylase) (COG0138; EC 2.1.2.3): DAD186_RS02365 (WP_065247358.1, 536 aa)
  (6R)-10-formyltetrahydrofolate + 5-amino-1-(5-phospho-beta-D-ribosyl)imidazole-4-carboxamide = 5-formamido-1-(5-phospho-D-ribosyl)imidazole-4-carboxamide + (6S)-5,6,7,8-tetrahydrofolate
- PurA, Adenylosuccinate synthase (COG0104; EC 6.3.4.4): DAD186_RS01955 (WP_065247287.1, 443 aa)
  IMP + L-aspartate + GTP = N(6)-(1,2-dicarboxyethyl)-AMP + GDP + phosphate + 2 H(+)
- GuaB, IMP dehydrogenase/GMP reductase (COG0516; EC 1.1.1.205): DAD186_RS01790 (WP_065247259.1, 498 aa), DAD186_RS01805 (WP_065247262.1, 370 aa)
  IMP + NAD(+) + H2O = XMP + NADH + H(+)
- GuaA1, GMP synthase, glutamine amidotransferase domain (COG0518; EC 6.3.5.2): DAD186_RS01830 (WP_157457067.1, 534 aa), DAD186_RS04010 (WP_065247598.1, 256 aa)
  XMP + L-glutamine + ATP + H2O = GMP + L-glutamate + AMP + diphosphate + 2 H(+)
- GuaA2, GMP synthase, PP-ATPase domain/subunit (COG0519; EC 6.3.5.2): DAD186_RS01830 (WP_157457067.1, 534 aa)
  XMP + L-glutamine + ATP + H2O = GMP + L-glutamate + AMP + diphosphate + 2 H(+)
Not found in this genome: PurT (COG0027), PurU (COG0788), PurP (COG1759), PurO (COG3363)
